S-adenosylmethioninamine biosynthesis in Sulfodiicoccus acidiphilus

Class: Amine and polyamine biosynthesis. Proteins placed by automatic annotation (unreviewed entries).

Sub-pathway: S-adenosylmethioninamine from S-adenosyl-L-methionine
Step 1 of 1: adenosylmethionine decarboxylase (EC 4.1.1.50). Genes: speH (HS1genome_2381, A0A348B740)
  S-adenosyl-L-methionine + H(+) = S-adenosyl 3-(methylsulfanyl)propylamine + CO2 [RHEA:15981]
